Organism: Anthoceros agrestis
Source: MapMan bin assignment (PLAZA 5.0)

Genes assigned to this bin (1):
- AagrBONN_evm.TU.Sc2ySwM_344.5138

MapMan bin: Cytoskeleton organisation > microtubular network > Kinesin microtubule-based motor protein activities > motor protein (Kinesin-U)
Identifier: 20.1.3.13
Parent bin: Cytoskeleton organisation > microtubular network > Kinesin microtubule-based motor protein activities
